Styrene degradation - Streptomyces yangpuensis
KEGG pathway syan00643
Organism: Streptomyces yangpuensis (Prokaryotes > Bacteria > Actinomycetota > Streptomyces)
Derived from the reference map by orthology, which does not show that the pathway is active here.
Class: Metabolism > Xenobiotics biodegradation and metabolism

## Reactions
Homogentisate => 4-Maleylacetoacetate. Homogentisate + Oxygen <=> 4-Maleylacetoacetate (R02519, EC 1.13.11.5). Catalysed by homogentisate 1,2-dioxygenase: hmgA (NRK68_07640).
4-Fumarylacetoacetate => Fumarate + Acetoacetate. Acetoacetate + Fumarate <=> 4-Fumarylacetoacetate + H2O (R01364, EC 3.7.1.2). Catalysed by fumarylacetoacetase: fahA (NRK68_19795).
Acrylamide => Acrylic acid. Acrylic acid + Ammonia <=> Acrylamide + H2O (R05551, EC 3.5.1.4). Catalysed by amidase: NRK68_01190, NRK68_30070.
2-Phenylacetamide => Phenylacetic acid. 2-Phenylacetamide + H2O <=> Phenylacetic acid + Ammonia (R02540, EC 3.5.1.4). Catalysed by amidase: NRK68_01190, NRK68_30070.
